DTMP biosynthesis via salvage pathway in Devosia soli

Class: Pyrimidine metabolism. Proteins placed by automatic annotation (unreviewed entries).

Sub-pathway: dTMP from thymine
Step 1 of 2: thymidine phosphorylase (EC 2.4.2.4); pyrimidine-nucleoside phosphorylase (EC 2.4.2.2). Genes: deoA (VW35_18440, A0A0F5L3E7)
  thymidine + phosphate = 2-deoxy-alpha-D-ribose 1-phosphate + thymine [RHEA:16037]
